Organism: Trifolium pratense
Source: MapMan bin assignment (PLAZA 5.0)

Xylosyltransferase (9):
TPR.G7618, TPR.G7624, TPR.G33264, TPR.G5646, TPR.G3099, TPR.G7623, TPR.G28694, TPR.G31498, TPR.G5658

MapMan bin: Cell wall organisation > pectin > xylogalacturonan > biosynthesis
Identifier: 21.3.4.1
Parent bin: Cell wall organisation > pectin > xylogalacturonan
Child terms with annotated genes: Cell wall organisation > pectin > xylogalacturonan > biosynthesis > xylogalacturonan xylosyltransferase (9)
